One subsystem of EMBL GEMs Paracoccus alkenifer DSM 11593, a genome-scale metabolic model of Paracoccus alkenifer DSM 11593: 4 reactions and 4 genes.
The model file names no subsystems; reactions are grouped by the subsystem or pathway that their identifiers have in BiGG, VMH, KEGG or MetaCyc, so a group may be only a fragment of its pathway.

- NAD+ + R R 2 3 Butanediol <-> H+ + NADH + R Acetoin in the cytosol. R R  butanediol dehydrogenase (EC 1.1.1.4), encoded by WP_090849053.1.
- NAD+ + R Acetoin -> H+ + NADH + Diacetyl in the cytosol. Acetoin dehydrogenase (EC 1.1.1.303), encoded by WP_090849057.1.
- NADP+ + R Acetoin -> H+ + NADPH + Diacetyl in the cytosol. Acetoin dehydrogenase, encoded by WP_090849057.1.
- CO2 + H2O <-> H+ + Bicarbonate in the cytosol. HCO3 equilibration reaction (EC 4.2.1.1), encoded by WP_090848445.1 or WP_090848602.1 (can also be spontaneous).

Subsystem: Butanoate metabolism